A KEGG organism pathway
Organism: Pseudoalteromonas aliena (Prokaryotes > Bacteria > other Gammaproteobacteria > Pseudoalteromonas)
Projected from a reference pathway through KEGG orthologs, so not all of it need apply to this organism.
Only part of this genome's gene assignments is listed here.

[Reaction sequence 1]
Step 1: Choline => Betaine aldehyde. Choline + Acceptor <=> Betaine aldehyde + Reduced acceptor (R01025, EC 1.1.99.1). Catalysed by choline dehydrogenase: B0W48_00815.
Step 2: Betaine aldehyde => Betaine. Betaine aldehyde + NAD+ + H2O <=> Betaine + NADH + 2 H+ (R02565, EC 1.2.1.8). Catalysed by betaine-aldehyde dehydrogenase: B0W48_00820. Alternatively: Betaine aldehyde + NADP+ + H2O <=> Betaine + NADPH + 2 H+ (R02566, EC 1.2.1.8). Catalysed by betaine-aldehyde dehydrogenase: B0W48_00820.

[Reaction sequence 2 (genes listed for only part of it)]
Step 1: Tetrahydrofolate <=> 5,10-Methylenetetrahydrofolate. 5,10-Methylenetetrahydrofolate + Glycine + H2O <=> Tetrahydrofolate + L-Serine (R00945, EC 2.1.2.1). Catalysed by glycine hydroxymethyltransferase: glyA (B0W48_04935).
Step 2: 5,10-Methylenetetrahydrofolate <=> 5,10-Methenyltetrahydrofolate. 5,10-Methylenetetrahydrofolate + NADP+ <=> 5,10-Methenyltetrahydrofolate + NADPH (R01220, EC 1.5.1.5). Catalysed by methylenetetrahydrofolate dehydrogenase (NADP+) / methenyltetrahydrofolate cyclohydrolase: B0W48_13350.
Step 3: 5,10-Methenyltetrahydrofolate <=> 10-Formyltetrahydrofolate. 5,10-Methenyltetrahydrofolate + H2O <=> 10-Formyltetrahydrofolate + H+ (R01655, EC 3.5.4.9). Catalysed by methylenetetrahydrofolate dehydrogenase (NADP+) / methenyltetrahydrofolate cyclohydrolase: B0W48_13350.
Step 4: 10-Formyltetrahydrofolate <=> Tetrahydrofolate. Reaction R00943.

[Further reactions]
* L-Methionine => S-Adenosyl-L-methionine. Orthophosphate + Diphosphate + S-Adenosyl-L-methionine <=> ATP + L-Methionine + H2O (R00177, EC 2.5.1.6). Catalysed by S-adenosylmethionine synthetase: B0W48_11815.
* 5-Methyltetrahydrofolate <=> Tetrahydrofolate. 5-Methyltetrahydrofolate + L-Homocysteine <=> Tetrahydrofolate + L-Methionine (R00946, EC 2.1.1.13). Catalysed by 5-methyltetrahydrofolate--homocysteine methyltransferase: B0W48_03750, B0W48_03755, B0W48_20425, B0W48_20430.
* Tetrahydrofolate <=> 5,10-Methylenetetrahydrofolate. [Protein]-S8-aminomethyldihydrolipoyllysine + Tetrahydrofolate <=> Dihydrolipoylprotein + 5,10-Methylenetetrahydrofolate + Ammonia (R04125, EC 2.1.2.10). Catalysed by glycine cleavage system T protein (aminomethyltransferase): B0W48_05210.
* 5,10-Methylenetetrahydrofolate <=> Dihydrofolate. dUMP + 5,10-Methylenetetrahydrofolate <=> Dihydrofolate + dTMP (R02101, EC 2.1.1.45). Catalysed by thymidylate synthase: B0W48_12200.
* Dihydrofolate <=> Tetrahydrofolate. Tetrahydrofolate + NAD+ <=> Dihydrofolate + NADH + H+ (R00936, EC 1.5.1.3). Catalysed by dihydrofolate reductase: B0W48_10650; dihydromonapterin reductase / dihydrofolate reductase: B0W48_08640.
* Dihydrofolate <=> Tetrahydrofolate. Tetrahydrofolate + NADP+ <=> Dihydrofolate + NADPH + H+ (R00939, EC 1.5.1.3). Catalysed by dihydrofolate reductase: B0W48_10650; dihydromonapterin reductase / dihydrofolate reductase: B0W48_08640.
* 5,10-Methenyltetrahydrofolate => Folinic acid. Folinic acid <=> 5,10-Methenyltetrahydrofolate + H2O (R02300, EC 2.1.2.10). Catalysed by glycine cleavage system T protein (aminomethyltransferase): B0W48_05210.
* Folinic acid => 5,10-Methenyltetrahydrofolate. ATP + Folinic acid + H+ <=> ADP + Orthophosphate + 5,10-Methenyltetrahydrofolate (R02301, EC 6.3.3.2). Catalysed by 5-formyltetrahydrofolate cyclo-ligase: B0W48_11800.
* 5,10-Methenyltetrahydrofolate => Tetrahydrofolate. 5'-Phosphoribosylglycinamide + 5,10-Methenyltetrahydrofolate + H2O <=> 5'-Phosphoribosyl-N-formylglycinamide + Tetrahydrofolate (R04326, EC 2.1.2.2). Catalysed by phosphoribosylglycinamide formyltransferase 1: B0W48_14395.
* 10-Formyltetrahydrofolate => Tetrahydrofolate. 10-Formyltetrahydrofolate + H2O <=> Formate + Tetrahydrofolate (R00944, EC 3.5.1.10). Catalysed by formyltetrahydrofolate deformylase: B0W48_11980.
* 10-Formyltetrahydrofolate <=> Tetrahydrofolate. 10-Formyltetrahydrofolate + 5'-Phosphoribosylglycinamide <=> Tetrahydrofolate + 5'-Phosphoribosyl-N-formylglycinamide (R04325, EC 2.1.2.2). Catalysed by phosphoribosylglycinamide formyltransferase 1: B0W48_14395.
* 10-Formyltetrahydrofolate <=> Tetrahydrofolate. 10-Formyltetrahydrofolate + 1-(5'-Phosphoribosyl)-5-amino-4-imidazolecarboxamide <=> Tetrahydrofolate + 1-(5'-Phosphoribosyl)-5-formamido-4-imidazolecarboxamide (R04560, EC 2.1.2.3). Catalysed by phosphoribosylaminoimidazolecarboxamide formyltransferase / IMP cyclohydrolase: B0W48_10365.
* Folate => Tetrahydrofolate. Tetrahydrofolate + 2 NAD+ <=> Folate + 2 NADH + 2 H+ (R00937, EC 1.5.1.3). Catalysed by dihydrofolate reductase: B0W48_10650.
* Folate => Tetrahydrofolate. Tetrahydrofolate + 2 NADP+ <=> Folate + 2 NADPH + 2 H+ (R00940, EC 1.5.1.3). Catalysed by dihydrofolate reductase: B0W48_10650.
* Folate <=> Dihydrofolate. Dihydrofolate + NAD+ <=> Folate + NADH + H+ (R02235, EC 1.5.1.3). Catalysed by dihydrofolate reductase: B0W48_10650.
* Folate <=> Dihydrofolate. Dihydrofolate + NADP+ <=> Folate + NADPH + H+ (R02236, EC 1.5.1.3). Catalysed by dihydrofolate reductase: B0W48_10650.

[Other genes on the map]
* B0W48_05200: glycine dehydrogenase (aminomethyl-transferring) [K00281; EC 1.4.4.2]
* B0W48_10580: dihydrolipoyl dehydrogenase [K00382; EC 1.8.1.4]
* B0W48_12280: dihydrolipoyl dehydrogenase [K00382; EC 1.8.1.4]

This pathway is One carbon pool by folate - Pseudoalteromonas aliena.
KEGG pathway paln00670
Class: Metabolism > Metabolism of cofactors and vitamins

[Modules complete in this genome]
* Tetrahydrofolate biosynthesis, GTP => THF (M00126)
* Betaine biosynthesis, choline => betaine (M00555)
* Glycine cleavage system (M00621)
